Lipoprotein biosynthesis (N-acyl transfer) in Roseovarius tolerans

Class: Protein modification. Proteins placed by automatic annotation (unreviewed entries).

Member: apolipoprotein N-acyltransferase (EC 2.3.1.269). Genes: lnt (ROTO_17740, A0A0L6CW06)
  N-terminal S-1,2-diacyl-sn-glyceryl-L-cysteinyl-[lipoprotein] + a glycerophospholipid = N-acyl-S-1,2-diacyl-sn-glyceryl-L-cysteinyl-[lipoprotein] + a 2-acyl-sn-glycero-3-phospholipid + H(+) [RHEA:48228]
